Organism: Nicotiana sylvestris
Source: PlantRegMap

Genes with the motif in their promoter (550):
LOC104233114 LOC104217414 LOC104218388 LOC104234682 LOC104214112 LOC104243804 LOC104246818 LOC104211984 LOC104226639 LOC104240808 LOC104241734 LOC104233979 LOC104222352 LOC104226381 LOC104230026 LOC104210083 TRNAR-UCU LOC104215463 LOC104242708 LOC104226692 LOC104248277 LOC104246443 LOC104222696 LOC104236887 LOC104247922
LOC104217229 LOC104219948 LOC104249309 LOC104238893 LOC104224921 LOC104247971 LOC104229582 LOC104248329 LOC104218147 LOC104248023 LOC104215899 LOC104210721 LOC104226681 LOC104212516 LOC104248955 LOC104244112 petB LOC104237758 LOC104236897 LOC104244694 LOC104211389 LOC104210343 LOC104228689 LOC104233993 LOC104220168
LOC104229432 LOC104215993 LOC104245276 LOC104246403 LOC104218451 LOC104246248 LOC104236023 LOC104217872 LOC104242596 LOC104241869 LOC104223450 LOC104248135 LOC104221224 LOC104220040 LOC104219561 LOC104232543 LOC104243750 LOC104221062 LOC104217590 LOC104247702 LOC104223005 LOC104211842 LOC104219940 LOC104232747 LOC104230462
LOC104236893 LOC104210698 LOC104236684 LOC104239327 LOC104233045 LOC104238530 LOC104220324 LOC104249849 LOC104244196 LOC104244790 LOC104246473 LOC104220978 LOC104242488 LOC104231244 LOC104243169 LOC104219742 LOC104248952 LOC104229337 LOC104248788 LOC104229538 LOC104213294 LOC104232872 LOC104242123 LOC104242621 LOC104243756
LOC104248533 LOC104241393 LOC104228157 trnS LOC104235227 LOC104229008 TRNAN-GUU LOC104214905 LOC104243345 LOC104211458 LOC104211658 LOC104233387 LOC104214406 LOC104245924 LOC104212001 LOC104214799 LOC104213945 LOC104229670 LOC104212334 LOC104232754 LOC104220956 LOC104244537 LOC104227458 LOC104235338 LOC104210296
LOC104240829 LOC104224165 LOC104225871 LOC104216302 LOC104214848 LOC104228731 LOC104232419 LOC104216351 LOC104232260 LOC104236720 LOC104213585 LOC104238405 LOC104218775 LOC104227081 LOC104249613 LOC104224388 LOC104228374 LOC104238004 LOC104248488 LOC104244354 LOC104234225 LOC104216844 LOC104223167 LOC104242283 LOC104238101
LOC104222138 LOC104248027 LOC104231319 LOC104232184 LOC104213565 LOC104215999 LOC104210925 LOC104246149 LOC104221170 TRNAP-UGG LOC104247347 LOC104223123 LOC104227655 LOC104223122 LOC104227596 LOC104243666 LOC104215586 LOC104219006 LOC104248463 LOC104235880 LOC104239390 LOC104215590 LOC104216937 LOC104232263 LOC104211432
LOC104236077 LOC104224158 LOC104219566 LOC104246872 LOC104241938 LOC104229752 LOC104245518 LOC104219444 LOC104211823 LOC104248408 LOC104246961 LOC104212911 LOC104222789 LOC104233059 LOC104248348 LOC104235668 LOC104220435 LOC104224032 LOC104224976 LOC104227256 LOC104247764 LOC104244761 LOC104239399 LOC104227784 LOC104240931
LOC104233264 LOC104213707 LOC104225307 LOC104210930 LOC104247816 LOC104247986 LOC104229541 LOC104220136 LOC104219550 LOC104232108 LOC104234844 LOC104244809 LOC104224884 LOC104237784 LOC104239894 LOC104234996 LOC104240717 LOC104245017 LOC104220234 LOC104229750 LOC104216701 LOC104231413 LOC104236860 LOC104230757 LOC104223894
LOC104215203 LOC104244489 LOC104239253 LOC104247786 LOC104230044 LOC104247406 LOC104216294 LOC104223096 LOC104237545 LOC104232634 LOC104243389 LOC104245523 LOC104224252 LOC104217086 LOC104216318 LOC104231668 LOC104248614 LOC104227433 LOC104230899 LOC104245867 TRNAW-CCA LOC104245606 LOC104211822 LOC104217773 LOC104249070
LOC104211030 LOC104229262 LOC104243457 LOC104210021 LOC104213452 LOC104212010 LOC104227190 LOC104245503 LOC104231395 LOC104244464 LOC104249207 LOC104243191 LOC104227383 LOC104246545 LOC104228413 LOC104249393 LOC104219037 LOC104212014 LOC104238422 LOC104243658 LOC104215116 LOC104239913 LOC104235708 LOC104228120 LOC104213720
LOC104237257 LOC104238926 LOC104243841 LOC104212352 LOC104246469 LOC104243560 LOC104225202 LOC104223275 LOC104220059 LOC104226573 LOC104216777 TRNAK-CUU LOC104228871 LOC104215255 LOC104237115 LOC104240386 LOC104239311 LOC104217190 LOC104213680 LOC104241341 LOC104212571 psbH LOC104232606 LOC104226096 LOC104245460
LOC104212615 LOC104211408 LOC104227502 LOC104231564 LOC104212823 LOC104227968 LOC104217467 LOC104234598 LOC104215616 LOC104235853 TRNAC-GCA LOC104226934 LOC104249727 LOC104227034 LOC104226260 LOC104244324 LOC104214184 LOC104212621 LOC104210082 LOC104235570 LOC104237761 LOC104243650 LOC104226726 LOC104222060 LOC104229602
LOC104236073 LOC104225949 LOC104227088 LOC104241588 LOC104224465 LOC104235993 LOC104217694 LOC104210718 LOC104218568 LOC104232464 LOC104219382 LOC104238625 LOC104244577 LOC104245582 LOC104244498 LOC104250010 LOC104210044 TRNAK-UUU LOC104212138 LOC104245752 LOC104214033 LOC104249560 LOC104240513 LOC104222811 LOC104249753
LOC104227720 LOC104224615 LOC104233281 LOC104233221 LOC104217570 LOC104229986 LOC104225734 LOC104228504 LOC104214741 LOC104213722 LOC104240369 LOC104214876 LOC104239132 LOC104211436 LOC104250073 LOC104235302 LOC104224126 LOC104230520 LOC104242335 LOC104229739 LOC104214066 LOC104237396 LOC104235213 LOC104233075 LOC104214372
LOC104212815 LOC104244626 LOC104227929 LOC104240575 LOC104231948 LOC104213687 TRNAS-GGA LOC104211896 LOC104249369 LOC104226680 LOC104234984 LOC104224220 LOC104210342 LOC104243084 LOC104213572 LOC104227114 LOC104249848 LOC104246162 LOC104236638 LOC104247483 LOC104246760 LOC104239640 LOC104227574 LOC104238640 LOC104247921
LOC104223397 LOC104241777 LOC104225958 LOC104240164 LOC104232141 LOC104241188 LOC104211391 LOC104240909 LOC104236727 LOC104223277 LOC104210910 LOC104238228 LOC104244841 LOC104224509 LOC104220180 LOC104227605 LOC104211282 LOC104241295 LOC104245057 LOC104230775 LOC104230574 LOC104247422 LOC104220147 LOC104223288 LOC104248841
LOC104234446 LOC104237376 LOC104229106 LOC104215724 LOC104241653 LOC104219960 TRNAV-AAC psbN LOC104228212 LOC104235670 LOC104240592 LOC104233686 LOC104231116 LOC104238126 LOC104222593 LOC104247263 LOC104222154 LOC104214483 LOC104213333 LOC104218510 LOC104236659 LOC104226439 LOC104243562 trnC LOC104214710
LOC104240534 LOC104244270 LOC104244208 LOC104225702 LOC104223777 LOC104213764 LOC104244503 LOC104227546 LOC104237566 LOC104229295 LOC104224055 LOC104231607 LOC104228954 LOC104242295 LOC104227593 LOC104235175 LOC104241096 LOC104238795 LOC104219455 LOC104243778 LOC104226398 LOC104244862 LOC104244007 LOC104211702 LOC104217220
LOC104222956 LOC104235305 TRNAA-CGC LOC104242982 LOC104247169 LOC104234915 LOC104212293 LOC104227205 LOC104218020 LOC104243733 LOC104222497 LOC104222374 LOC104240550 LOC104226007 LOC104217950 LOC104229696 LOC104241838 LOC104216454 LOC104243964 LOC104219586 LOC104221372 LOC104211601 LOC104240842 LOC104242562 LOC104248664
LOC104226778 LOC104244420 LOC104242010 LOC104216018 LOC104224966 LOC104235458 LOC104245897 LOC104218603 LOC104231526 LOC104216005 LOC104247937 LOC104249281 TRNAM-CAU LOC104219435 LOC104232448 LOC104224745 LOC104221553 LOC104241438 LOC104248337 LOC104212849 LOC104248204 LOC104217970 LOC104234724 LOC104247523 LOC104219771
LOC104242019 LOC104223304 LOC104211991 LOC104247659 LOC104241683 LOC104212726 LOC104239032 LOC104248916 LOC104212858 LOC104215207 LOC104214607 LOC104240066 LOC104230412 LOC104218883 LOC104236625 LOC104222594 LOC104211921 LOC104223052 LOC104223446 LOC104236928 LOC104234274 LOC104220736 LOC104223198 LOC104238340 LOC104230662

Regulon: LOC104244191 targets
